Aeromicrobium_sp__Leaf245_SEED_model (roschlec/phdproject): Histidine metabolism
Organism: Aeromicrobium sp. Leaf245
16 reactions and 25 genes.
The model file names no subsystems; reactions are grouped by the subsystem or pathway that their identifiers have in BiGG, VMH, KEGG or MetaCyc, so a group may be only a fragment of its pathway.

- 2-Oxoglutarate + L-histidinol-phosphate <-> L-Glutamate + imidazole acetol-phosphate in the cytosol_0. 5-Amino-2-oxopentanoate:2-oxoglutarate aminotransferase (EC 2.6.1.9), encoded by fig|1736306.4.peg.2334 and fig|1736306.4.peg.2582.
- H2O + N-Formyl-L-glutamate <-> L-Glutamate + Formate in the cytosol_0. N-Formyl-L-glutamate amidohydrolase (EC 3.5.1.68), encoded by fig|1736306.4.peg.1284 or fig|1736306.4.peg.2755.
- L-Glutamate + Formamide -> H2O + N-Formimino-L-glutamate in the cytosol_0. N-Formimino-L-glutamate formiminohydrolase (EC 3.5.3.8), encoded by fig|1736306.4.peg.548.
- L-Glutamate + 5-Formiminotetrahydrofolate <-> Tetrahydrofolate + N-Formimino-L-glutamate in the cytosol_0. 5-Formiminotetrahydrofolate:L-glutamate N-formiminotransferase (EC 2.1.2.5), encoded by fig|1736306.4.peg.1882.
- H2O + N-Formyl-L-aspartate <-> L-Aspartate + Formate in the cytosol_0. N-Formyl-L-aspartate amidohydrolase (EC 3.5.1.15, 3.5.1.8), encoded by fig|1736306.4.peg.274.
- ATP + PRPP -> PPi + H+ + Phosphoribosyl-ATP in the cytosol_0. 1 5 phospho D ribosyl ATP diphosphate phospho alpha D ribosyl transferase (EC 2.4.2.17), encoded by fig|1736306.4.peg.1874.
- H2O + Phosphoribosyl-ATP -> PPi + 2 H+ + Phosphoribosyl-AMP in the cytosol_0. Phosphoribosyl-ATP pyrophosphohydrolase (EC 3.6.1.31), encoded by fig|1736306.4.peg.1875 and fig|1736306.4.peg.2344.
- H2O + Phosphoribosyl-AMP <-> phosphoribosylformiminoaicar-phosphate in the cytosol_0. 1-(5-phospho-D-ribosyl)-AMP 1,6-hydrolase (EC 3.5.4.19), encoded by fig|1736306.4.peg.2344 and fig|1736306.4.peg.1875.
- H+ + phosphoribosylformiminoaicar-phosphate <-> phosphoribulosylformimino-AICAR-phosphate in the cytosol_0. N 5 Phospho D ribosylformimino 5 amino 1 5 phospho D ribosyl 4 imidazolecarboxamide ketol isomerase (EC 5.3.1.16), encoded by fig|1736306.4.peg.2338.
- L-Glutamine + phosphoribulosylformimino-AICAR-phosphate -> L-Glutamate + 2 H+ + D-erythro-imidazol-glycerol-phosphate + AICAR in the cytosol_0. Imidazole-glycerol-3-phosphate synthase (EC 2.4.2.-, 4.1.3.-, 4.3.2.10), encoded by fig|1736306.4.peg.2341 and fig|1736306.4.peg.2336.
- D-erythro-imidazol-glycerol-phosphate -> H2O + imidazole acetol-phosphate in the cytosol_0. D-erythro-1-(Imidazol-4-yl)glycerol 3-phosphate hydro-lyase (EC 4.2.1.19), encoded by fig|1736306.4.peg.2335 or fig|1736306.4.peg.2400.
- H2O + L-histidinol-phosphate -> Phosphate + L-Histidinol in the cytosol_0. L-Histidinol-phosphate phosphohydrolase (EC 3.1.3.15), encoded by fig|1736306.4.peg.1379.
- NAD + L-Histidinol <-> NADH + H+ + L-Histidinal in the cytosol_0. L-Histidinol:NAD+ oxidoreductase (EC 1.1.1.23), encoded by (fig|1736306.4.peg.3098 or fig|1736306.4.peg.2333) or (fig|1736306.4.peg.3098 or fig|1736306.4.peg.2333).
- H2O + NAD + L-Histidinal -> NADH + 2 H+ + L-Histidine in the cytosol_0. L-Histidinal:NAD+ oxidoreductase (EC 1.1.1.23), encoded by (fig|1736306.4.peg.2333 or fig|1736306.4.peg.3098) or (fig|1736306.4.peg.2333 or fig|1736306.4.peg.3098).
- H+ + L-Histidine <-> CO2 + Histamine in the cytosol_0. L histidine carboxy lyase histamine forming (EC 4.1.1.22, 4.1.1.28), encoded by fig|1736306.4.peg.200.
- H2O + NAD + Imidazole acetaldehyde -> NADH + 2 H+ + 4-Imidazoleacetate in the cytosol_0. Imidazole acetaldehyde:NAD+ oxidoreductase (EC 1.2.1.3), encoded by fig|1736306.4.peg.959 or fig|1736306.4.peg.507 or fig|1736306.4.peg.508 or fig|1736306.4.peg.2487 or fig|1736306.4.peg.2528 or fig|1736306.4.peg.2986.

Genes: fig|1736306.4.peg.2334, fig|1736306.4.peg.2582, fig|1736306.4.peg.1874, fig|1736306.4.peg.1379, fig|1736306.4.peg.3098, fig|1736306.4.peg.2333, fig|1736306.4.peg.1284, fig|1736306.4.peg.2755, fig|1736306.4.peg.2344, fig|1736306.4.peg.1875, fig|1736306.4.peg.2338, fig|1736306.4.peg.274, fig|1736306.4.peg.2341, fig|1736306.4.peg.2336, fig|1736306.4.peg.959, fig|1736306.4.peg.507, fig|1736306.4.peg.508, fig|1736306.4.peg.2487, fig|1736306.4.peg.2528, fig|1736306.4.peg.2986, fig|1736306.4.peg.548, fig|1736306.4.peg.200, fig|1736306.4.peg.2335, fig|1736306.4.peg.2400, fig|1736306.4.peg.1882